Basal transcription factors - Papaver somniferum (opium poppy)
KEGG pathway psom03022
Organism: Papaver somniferum (opium poppy) (Eukaryotes > Plants > Eudicots > Poppy family)
Projected from a reference pathway through KEGG orthologs, so not all of it need apply to this organism.
Class: Genetic Information Processing > Transcription

Genes:
* 113275431: cyclin-dependent kinase D-1-like [K02202; EC 2.7.11.22, 2.7.11.23]
* 113282178: cyclin-dependent kinase D-1-like [K02202; EC 2.7.11.22, 2.7.11.23]
* 113272484: TATA-box-binding protein 1-like [K03120]
* 113309831: TATA-box-binding protein-like [K03120]
* 113313762: TATA-box-binding protein-like [K03120]
* 113313801: TATA-box-binding protein-like [K03120]
* 113322483: TATA-box-binding protein-like [K03120]
* 113357300: TATA-box-binding protein isoform X1 [K03120]
* 113278345: transcription initiation factor IIB-2-like [K03124]
* 113279571: transcription initiation factor IIB-like [K03124]
* 113282222: transcription initiation factor IIB [K03124]
* 113282229: transcription initiation factor IIB-2-like [K03124]
* 113336683: transcription initiation factor IIB-2-like [K03124]
* 113284829: transcription initiation factor TFIID subunit 1-like [K03125; EC 2.3.1.48, 2.7.11.1]
* 113297276: transcription initiation factor TFIID subunit 1-like isoform X1 [K03125; EC 2.3.1.48, 2.7.11.1]
* 113302577: transcription initiation factor TFIID subunit 1-like [K03125; EC 2.3.1.48, 2.7.11.1]
* 113322280: transcription initiation factor TFIID subunit 12b-like isoform X1 [K03126]
* 113277427: transcription initiation factor TFIID subunit 13-like [K03127]
* 113309712: transcription initiation factor TFIID subunit 13-like [K03127]
* 113321652: transcription initiation factor TFIID subunit 13-like [K03127]
* 113275639: transcription initiation factor TFIID subunit 2-like isoform X1 [K03128]
* 113282018: transcription initiation factor TFIID subunit 2-like isoform X1 [K03128]
* 113282021: transcription initiation factor IIE subunit alpha-like [K03136]
* 113336871: transcription initiation factor IIF subunit alpha-like [K03138]
* 113298517: general transcription factor IIF subunit 2-like [K03139; EC 5.6.2.-]
* 113299756: general transcription and DNA repair factor IIH subunit TFB1-1-like [K03141]
* 113303570: general transcription and DNA repair factor IIH subunit TFB1-1-like [K03141]
* 113289719: general transcription factor IIH subunit 2-like [K03142]
* 113310329: general transcription factor IIH subunit 2-like [K03142]
* 113322665: general transcription factor IIH subunit 2-like [K03142]
* 113306867: general transcription and DNA repair factor IIH subunit TFB4-like isoform X1 [K03143]
* 113356194: general transcription and DNA repair factor IIH subunit TFB4-like isoform X1 [K03143]
* 113316918: general transcription and DNA repair factor IIH subunit TFB2-like [K03144]
* 113348834: general transcription and DNA repair factor IIH subunit TFB2-like [K03144]
* 113287384: cyclin-H1-1-like isoform X1 [K06634]
* 113309573: cyclin-H1-1-like isoform X1 [K06634]
* 113357325: cyclin-H1-1-like [K06634]
* 113332740: uncharacterized protein LOC113332740 isoform X1 [K10842]
* 113334972: uncharacterized protein LOC113334972 [K10842]
* 113347130: uncharacterized protein LOC113347130 isoform X1 [K10842]
* 113358037: uncharacterized protein LOC113358037 [K10842]
* 113274750: general transcription and DNA repair factor IIH helicase subunit XPB1 [K10843; EC 5.6.2.4]
* 113280847: general transcription and DNA repair factor IIH helicase subunit XPB2-like [K10843; EC 5.6.2.4]
* 113328285: general transcription and DNA repair factor IIH helicase subunit XPB2-like [K10843; EC 5.6.2.4]
* 113318154: general transcription and DNA repair factor IIH helicase subunit XPD-like [K10844; EC 5.6.2.3]
* 113350122: general transcription and DNA repair factor IIH helicase subunit XPD-like [K10844; EC 5.6.2.3]
* 113275116: general transcription and DNA repair factor IIH subunit TFB5-like [K10845]
* 113304748: general transcription and DNA repair factor IIH subunit TFB5-like [K10845]
* 113281825: transcription initiation factor TFIID subunit 8-like [K14649]
